GMP biosynthesis in Hyphomonas neptunium ATCC 15444

Class: Purine metabolism. Proteins placed by automatic annotation (unreviewed entries).

Sub-pathway: GMP from XMP (L-Gln route)
Step 1 of 1: GMP synthase (glutamine-hydrolyzing) (EC 6.3.5.2). Genes: guaA (HNE_1808, Q0C181)
  XMP + L-glutamine + ATP + H2O = GMP + L-glutamate + AMP + diphosphate + 2 H(+) [RHEA:11680]
